Selenocysteinyl-tRNA(Sec) biosynthesis in Phytophthora rubi

Class: Aminoacyl-tRNA biosynthesis. Proteins placed by automatic annotation (unreviewed entries).

Sub-pathway: selenocysteinyl-tRNA(Sec) from L-seryl-tRNA(Sec) (archaeal/eukaryal route)
Step 2 of 2: O-phospho-L-seryl-tRNA(Sec):L-selenocysteinyl-tRNA synthase (EC 2.9.1.2). Genes: PR003_g2583 (A0A6A3NP19)
  O-phospho-L-seryl-tRNA(Sec) + selenophosphate + H2O = L-selenocysteinyl-tRNA(Sec) + 2 phosphate [RHEA:25041]
